L-histidine biosynthesis in Cryobacterium psychrotolerans

Class: Amino-acid biosynthesis. Proteins placed by automatic annotation (unreviewed entries).

Sub-pathway: L-histidine from 5-phospho-alpha-D-ribose 1-diphosphate
Step 1 of 9: ATP phosphoribosyltransferase (EC 2.4.2.17). Genes: hisG (SAMN05216282_103216, A0A1G8ZSN8)
  1-(5-phospho-beta-D-ribosyl)-ATP + diphosphate = 5-phospho-alpha-D-ribose 1-diphosphate + ATP [RHEA:18473]
Step 2 of 9: phosphoribosyl-ATP diphosphatase (EC 3.6.1.31). Genes: hisE (SAMN05216282_103217, A0A1G8ZSX3)
  1-(5-phospho-beta-D-ribosyl)-ATP + H2O = 1-(5-phospho-beta-D-ribosyl)-5'-AMP + diphosphate + H(+) [RHEA:22828]
Step 3 of 9: phosphoribosyl-AMP cyclohydrolase (EC 3.5.4.19); phosphoribosyl-ATP diphosphatase (EC 3.6.1.31). Genes: hisI (SAMN05216282_103214, A0A1G8ZSG6)
  1-(5-phospho-beta-D-ribosyl)-5'-AMP + H2O = 1-(5-phospho-beta-D-ribosyl)-5-[(5-phospho-beta-D-ribosylamino)methylideneamino]imidazole-4-carboxamide [RHEA:20049]
  1-(5-phospho-beta-D-ribosyl)-ATP + H2O = 1-(5-phospho-beta-D-ribosyl)-5'-AMP + diphosphate + H(+) [RHEA:22828]
Step 4 of 9: 1-(5-phosphoribosyl)-5-[(5-phosphoribosylamino)methylideneamino]imidazole-4-carboxamide isomerase (EC 5.3.1.16). Genes: hisA (SAMN05216282_11279, A0A1G9EJJ0)
  1-(5-phospho-beta-D-ribosyl)-5-[(5-phospho-beta-D-ribosylamino)methylideneamino]imidazole-4-carboxamide = 5-[(5-phospho-1-deoxy-D-ribulos-1-ylimino)methylamino]-1-(5-phospho-beta-D-ribosyl)imidazole-4-carboxamide [RHEA:15469]
Step 5 of 9: imidazole glycerol-phosphate synthase (EC 4.3.2.10). Genes: hisF (SAMN05216282_103215, A0A1G8ZSL1)
  5-[(5-phospho-1-deoxy-D-ribulos-1-ylimino)methylamino]-1-(5-phospho-beta-D-ribosyl)imidazole-4-carboxamide + L-glutamine = D-erythro-1-(imidazol-4-yl)glycerol 3-phosphate + 5-amino-1-(5-phospho-beta-D-ribosyl)imidazole-4-carboxamide + L-glutamate + H(+) [RHEA:24793]
Step 5 of 9: imidazole glycerol-phosphate synthase (EC 4.3.2.10); glutaminase (EC 3.5.1.2). Genes: hisH (SAMN05216282_11278, A0A1G9EJF7)
  5-[(5-phospho-1-deoxy-D-ribulos-1-ylimino)methylamino]-1-(5-phospho-beta-D-ribosyl)imidazole-4-carboxamide + L-glutamine = D-erythro-1-(imidazol-4-yl)glycerol 3-phosphate + 5-amino-1-(5-phospho-beta-D-ribosyl)imidazole-4-carboxamide + L-glutamate + H(+) [RHEA:24793]
  L-glutamine + H2O = L-glutamate + NH4(+) [RHEA:15889]
Step 6 of 9: imidazoleglycerol-phosphate dehydratase (EC 4.2.1.19). Genes: hisB (SAMN05216282_11277, A0A1G9EJ84)
  D-erythro-1-(imidazol-4-yl)glycerol 3-phosphate = 3-(imidazol-4-yl)-2-oxopropyl phosphate + H2O [RHEA:11040]
Step 7 of 9: histidinol-phosphate transaminase (EC 2.6.1.9). Genes: hisC (SAMN05216282_11276, A0A1G9EJ80)
  L-histidinol phosphate + 2-oxoglutarate = 3-(imidazol-4-yl)-2-oxopropyl phosphate + L-glutamate [RHEA:23744]
Step 9 of 9: histidinol dehydrogenase (EC 1.1.1.23). Genes: hisD (SAMN05216282_102235, A0A1G8YR80)
  L-histidinol + 2 NAD(+) + H2O = L-histidine + 2 NADH + 3 H(+) [RHEA:20641]
